Organism: Carpinus fangiana
Source: MapMan bin assignment (PLAZA 5.0)

Genes assigned to this bin (5):
Cfa026732, Cfa023231, Cfa006786, Cfa017910, Cfa004747

MapMan bin: Amino acid metabolism > biosynthesis > pyruvate family > pyruvate-derived amino acids > valine/leucine/isoleucine aminotransferase
Identifier: 4.1.3.2.4
Parent bin: Amino acid metabolism > biosynthesis > pyruvate family > pyruvate-derived amino acids
